# Thg1l
Organism: Mus musculus (translated from human by orthology)
Identifier: Q9CY52
Protein name: Probable tRNA(His) guanylyltransferase

Regulation collected from pathway and interaction resources:
- Atm (Serine-protein kinase ATM) acts on Thg1l [SPIKE; PMID 17525332]
- Binding partners, no direction known: Elmod1 [HPRD, SPIKE; PMID 16189514]; Thg1l [DIP, HINT, IntAct; PMID 21059936, 33758037, 21516116, 25416956]